Organism: Olea europaea
Source: MapMan bin assignment (PLAZA 5.0)

Genes assigned to this bin (4):
Oeu004404.1, Oeu024436.1, Oeu056216.1, Oeu058863.1

MapMan bin: Protein homeostasis > proteolysis > metallopeptidase activities > FtsH endopeptidase activities > FtsH plastidial protease complexes > component FtsH1/2/5/6/8
Identifier: 19.4.5.8.2.1
Parent bin: Protein homeostasis > proteolysis > metallopeptidase activities > FtsH endopeptidase activities > FtsH plastidial protease complexes
